A KEGG organism pathway
Organism: Vibrio cyclitrophicus (Prokaryotes > Bacteria > other Gammaproteobacteria > Vibrio)
The steps and any description are KEGG's general ones. This genome's genes are matched to them by orthology.

## Genes
FAZ90_22055: D-alanine--D-alanine ligase [K01921; EC 6.3.2.4]
alr (FAZ90_13485): alanine racemase [K01775; EC 5.1.1.1]
murF (FAZ90_12685): UDP-N-acetylmuramoyl-tripeptide--D-alanyl-D-alanine ligase [K01929; EC 6.3.2.10]
mraY (FAZ90_12680): phospho-N-acetylmuramoyl-pentapeptide-transferase [K01000; EC 2.7.8.13]
murG (FAZ90_12665): undecaprenyldiphospho-muramoylpentapeptide beta-N-acetylglucosaminyltransferase [K02563; EC 2.4.1.227]

This pathway is Vancomycin resistance - Vibrio cyclitrophicus.
KEGG pathway vcc01502
Class: Human Diseases > Drug resistance: antimicrobial
